Pathway: Valine, leucine and isoleucine degradation - Terrisporobacter glycolicus
KEGG pathway tgc00280
Organism: Terrisporobacter glycolicus (Prokaryotes > Bacteria > Clostridia > Terrisporobacter)
Genes are placed on KEGG's reference pathway by orthology. The organism may not use every step.
Only part of this genome's gene assignments is listed here.
Class: Metabolism > Amino acid metabolism

Propanoyl-CoA metabolism, propanoyl-CoA => succinyl-CoA (module M00741, partly present):
1. Propanoyl-CoA => (S)-Methylmalonyl-CoA. Reaction R01859.
2. (S)-Methylmalonyl-CoA <=> (R)-Methylmalonyl-CoA. (R)-Methylmalonyl-CoA <=> (S)-Methylmalonyl-CoA (R02765, EC 5.1.99.1). Catalysed by methylmalonyl-CoA/ethylmalonyl-CoA epimerase: mce (L0P85_02140).
3. (R)-Methylmalonyl-CoA <=> Succinyl-CoA (R00833, EC 5.4.99.2). Catalysed by methylmalonyl-CoA mutase, N-terminal domain: L0P85_02125; methylmalonyl-CoA mutase, C-terminal domain: L0P85_02130.

Further reactions:
L-Leucine <=> 4-Methyl-2-oxopentanoate. L-Leucine + 2-Oxoglutarate <=> 4-Methyl-2-oxopentanoate + L-Glutamate (R01090, EC 2.6.1.42). Catalysed by branched-chain amino acid aminotransferase: L0P85_14955.
Enzyme N6-(dihydrolipoyl)lysine => Enzyme N6-(lipoyl)lysine. Enzyme N6-(dihydrolipoyl)lysine + NAD+ <=> Enzyme N6-(lipoyl)lysine + NADH + H+ (R07618, EC 1.8.1.4). Catalysed by dihydrolipoyl dehydrogenase: lpdA (L0P85_16890).
(S)-2-Methylbutanoyl-CoA => 2-Methylbut-2-enoyl-CoA. (S)-2-Methylbutanoyl-CoA + Acceptor <=> 2-Methylbut-2-enoyl-CoA + Reduced acceptor (R03172, EC 1.3.8.1). Catalysed by butyryl-CoA dehydrogenase: L0P85_01270.
Acetyl-CoA <=> Acetoacetyl-CoA. 2 Acetyl-CoA <=> CoA + Acetoacetyl-CoA (R00238, EC 2.3.1.9). Catalysed by acetyl-CoA C-acetyltransferase: L0P85_15490.
2-Methylpropanoyl-CoA => 2-Methylprop-2-enoyl-CoA. 2-Methylpropanoyl-CoA + Acceptor <=> 2-Methylprop-2-enoyl-CoA + Reduced acceptor (R02661, EC 1.3.8.1). Catalysed by butyryl-CoA dehydrogenase: L0P85_01270.
L-Valine <=> 3-Methyl-2-oxobutanoic acid. L-Valine + 2-Oxoglutarate <=> 3-Methyl-2-oxobutanoic acid + L-Glutamate (R01214, EC 2.6.1.42). Catalysed by branched-chain amino acid aminotransferase: L0P85_14955.
L-Isoleucine <=> (S)-3-Methyl-2-oxopentanoic acid. L-Isoleucine + 2-Oxoglutarate <=> (S)-3-Methyl-2-oxopentanoic acid + L-Glutamate (R02199, EC 2.6.1.42). Catalysed by branched-chain amino acid aminotransferase: L0P85_14955.
